Isopentenyl diphosphate biosynthesis via DXP pathway in Liquorilactobacillus hordei DSM 19519

Class: Isoprenoid biosynthesis. Proteins placed by automatic annotation (unreviewed entries).

Sub-pathway: isopentenyl diphosphate from 1-deoxy-D-xylulose 5-phosphate
Step 3 of 6: 4-(cytidine 5'-diphospho)-2-C-methyl-D-erythritol kinase (EC 2.7.1.148). Genes: ispE (FC92_GL000742, A0A0R1MLW5)
  4-CDP-2-C-methyl-D-erythritol + ATP = 4-CDP-2-C-methyl-D-erythritol 2-phosphate + ADP + H(+) [RHEA:18437]
